Starch and sucrose metabolism in Paeniclostridium sordellii R31809
Subsystem of AGORA2 Paeniclostridium sordellii R31809, a genome-scale metabolic model of Paeniclostridium sordellii R31809, version 2.01. It holds 4 reactions and 4 genes.
Reactions are grouped by the subsystem they have in other AGORA2 strains.

- ADP alpha-D-glucoside(2-) -> ADP + Glycogen + proton in the cytoplasm. glycogen synthase (ADPGlc) (EC 2.4.1.21), encoded by Paeniclostridium_sordellii_R31809__.RAST.CDS.3165.
- Glycogen + hydrogenphosphate -> D-Glucose 1-phosphate in the cytoplasm. glycogen phosphorylase, encoded by Paeniclostridium_sordellii_R31809__.RAST.CDS.3166.
- Water + Maltose -> 2 D-glucose in the cytoplasm. Alpha-Glucosidase (EC 3.2.1.20), encoded by Paeniclostridium_sordellii_R31809__.RAST.CDS.907.
- Acetyl-CoA + Maltose <-> Acetyl-maltose + Coenzyme A in the cytoplasm. maltose O-acetyltransferase (EC 2.3.1.79), encoded by Paeniclostridium_sordellii_R31809__.RAST.CDS.908.